Hexose metabolism in Ostreococcus lucimarinus CCE9901

Class: Carbohydrate metabolism. Proteins placed by automatic annotation (unreviewed entries).

Other members. Genes: OSTLU_51907 (A4SBG6)
